A KEGG organism pathway
Organism: Phaeobacter porticola (Prokaryotes > Bacteria > Alphaproteobacteria > Phaeobacter)
The steps and any description are KEGG's general ones. This genome's genes are matched to them by orthology.

[Genes]
arcA (PhaeoP97_01645): arginase ArcA [K01476; EC 3.5.3.1]
PhaeoP97_01160: putative lysine/ornithine decarboxylase [K01581; EC 4.1.1.17]
PhaeoP97_02975: putative lysine/ornithine decarboxylase [K01581; EC 4.1.1.17]
petA (PhaeoP97_03299): ubiquinol-cytochrome c reductase iron-sulfur subunit [K00411; EC 7.1.1.8]

The pathway described above: Efferocytosis - Phaeobacter porticola
KEGG pathway php04148
Class: Cellular Processes > Transport and catabolism
